Organism: Sphingobium chlorophenolicum L-1. Proteins placed by automatic annotation (unreviewed entries).

Member: molybdopterin synthase (EC 2.8.1.12). Genes: Sphch_1114 (F6EV54)
  2 [molybdopterin-synthase sulfur-carrier protein]-C-terminal-Gly-aminoethanethioate + cyclic pyranopterin phosphate + H2O = molybdopterin + 2 [molybdopterin-synthase sulfur-carrier protein]-C-terminal Gly-Gly + 2 H(+) [RHEA:26333]
Member: molybdopterin molybdotransferase (EC 2.10.1.1). Genes: Sphch_1741 (F6F0J1)
  adenylyl-molybdopterin + molybdate = Mo-molybdopterin + AMP + H(+) [RHEA:35047]
Member: GTP 3',8-cyclase (EC 4.1.99.22). Genes: moaA (Sphch_0517, F6EXG5)
  GTP + AH2 + S-adenosyl-L-methionine = (8S)-3',8-cyclo-7,8-dihydroguanosine 5'-triphosphate + 5'-deoxyadenosine + L-methionine + A + H(+) [RHEA:49576]
Member: cyclic pyranopterin monophosphate synthase (EC 4.6.1.17). Genes: moaC (Sphch_1740, F6F0J0)
  (8S)-3',8-cyclo-7,8-dihydroguanosine 5'-triphosphate = cyclic pyranopterin phosphate + diphosphate [RHEA:49580]
Other members. Genes: Sphch_0792 (F6EZX5)

Pathway: molybdopterin biosynthesis (cofactor biosynthesis) in Sphingobium chlorophenolicum L-1.
